Pathway: Folate biosynthesis - Streptomyces galilaeus
KEGG pathway sgal00790
Organism: Streptomyces galilaeus (Prokaryotes > Bacteria > Actinomycetota > Streptomyces)
Projected from a reference pathway through KEGG orthologs, so not all of it need apply to this organism.
Class: Metabolism > Metabolism of cofactors and vitamins

[Tetrahydrofolate biosynthesis, GTP => THF (module M00126, partly present)]
Step 1: GTP => Formamidopyrimidine nucleoside triphosphate. GTP + H2O <=> Formamidopyrimidine nucleoside triphosphate (R00428, EC 3.5.4.16). Catalysed by GTP cyclohydrolase IA: folE (CP966_20455).
Step 2: Formamidopyrimidine nucleoside triphosphate => 2,5-Diaminopyrimidine nucleoside triphosphate. Formamidopyrimidine nucleoside triphosphate + H2O <=> 2,5-Diaminopyrimidine nucleoside triphosphate + Formate (R05046, EC 3.5.4.16). Catalysed by GTP cyclohydrolase IA: folE.
Step 3: 2,5-Diaminopyrimidine nucleoside triphosphate <=> 2,5-Diamino-6-(5'-triphosphoryl-3',4'-trihydroxy-2'-oxopentyl)-amino-4-oxopyrimidine (R05048, EC 3.5.4.16). Catalysed by GTP cyclohydrolase IA: folE.
Step 4: 2,5-Diamino-6-(5'-triphosphoryl-3',4'-trihydroxy-2'-oxopentyl)-amino-4-oxopyrimidine => 7,8-Dihydroneopterin 3'-triphosphate. 7,8-Dihydroneopterin 3'-triphosphate + H2O <=> 2,5-Diamino-6-(5'-triphosphoryl-3',4'-trihydroxy-2'-oxopentyl)-amino-4-oxopyrimidine (R04639, EC 3.5.4.16). Catalysed by GTP cyclohydrolase IA: folE.
Step 5: 7,8-Dihydroneopterin 3'-triphosphate => Dihydroneopterin phosphate. Reaction R04638. No gene is listed for this step.
Step 6: Dihydroneopterin phosphate => 7,8-Dihydroneopterin. Reaction R04621. No gene is listed for this step.
* Alternative to steps 5-6: 7,8-Dihydroneopterin 3'-triphosphate => 7,8-Dihydroneopterin. 7,8-Dihydroneopterin 3'-triphosphate + 3 H2O <=> 7,8-Dihydroneopterin + 3 Orthophosphate (R04620, EC 3.1.3.1). Catalysed by alkaline phosphatase D: CP966_04715, CP966_28790, CP966_09170, CP966_11975.
Step 7: 7,8-Dihydroneopterin => 6-(Hydroxymethyl)-7,8-dihydropterin. 7,8-Dihydroneopterin <=> Glycolaldehyde + 6-(Hydroxymethyl)-7,8-dihydropterin (R03504, EC 4.1.2.25). Catalysed by 7,8-dihydroneopterin aldolase/epimerase/oxygenase: folB (CP966_20470).
Step 8: 6-(Hydroxymethyl)-7,8-dihydropterin => 6-Hydroxymethyl-7,8-dihydropterin diphosphate. ATP + 6-(Hydroxymethyl)-7,8-dihydropterin <=> AMP + 6-Hydroxymethyl-7,8-dihydropterin diphosphate (R03503, EC 2.7.6.3). Catalysed by 2-amino-4-hydroxy-6-hydroxymethyldihydropteridine diphosphokinase: folK (CP966_20465).
Step 9: From the product of step 7: 6-(Hydroxymethyl)-7,8-dihydropterin => Dihydropteroate. 6-(Hydroxymethyl)-7,8-dihydropterin + 4-Aminobenzoate <=> Dihydropteroate + H2O (R03066, EC 2.5.1.15). Catalysed by dihydropteroate synthase: folP (CP966_23860).
Step 10: From the product of step 8: 6-Hydroxymethyl-7,8-dihydropterin diphosphate => Dihydropteroate. 6-Hydroxymethyl-7,8-dihydropterin diphosphate + 4-Aminobenzoate <=> Diphosphate + Dihydropteroate (R03067, EC 2.5.1.15). Catalysed by dihydropteroate synthase: folP.
Step 11: Dihydropteroate => Dihydrofolate. ATP + Dihydropteroate + L-Glutamate <=> ADP + Orthophosphate + Dihydrofolate (R02237, EC 6.3.2.12, 6.3.2.17). Catalysed by dihydrofolate synthase / folylpolyglutamate synthase: CP966_12125.
Step 12: Dihydrofolate <=> Tetrahydrofolate. Reaction R00936 or R00939. No gene is listed for this step.

[Molybdenum cofactor biosynthesis, GTP => molybdenum cofactor (module M00880, partly present)]
Step 1: GTP => (8S)-3',8-Cyclo-7,8-dihydroguanosine 5'-triphosphate. GTP + S-Adenosyl-L-methionine + Reduced acceptor <=> (8S)-3',8-Cyclo-7,8-dihydroguanosine 5'-triphosphate + 5'-Deoxyadenosine + L-Methionine + Acceptor (R09394, EC 4.1.99.22). Catalysed by GTP 3',8-cyclase: moaA (CP966_07720), moaA (CP966_00495).
Step 2: (8S)-3',8-Cyclo-7,8-dihydroguanosine 5'-triphosphate => Precursor Z. (8S)-3',8-Cyclo-7,8-dihydroguanosine 5'-triphosphate + H2O <=> Precursor Z + Diphosphate (R11372, EC 4.6.1.17). Catalysed by cyclic pyranopterin monophosphate synthase: moaC (CP966_15350).
Step 3: Precursor Z => Molybdopterin. Precursor Z + 2 Thiocarboxy-[sulfur-carrier protein] <=> Molybdopterin + 2 Sulfur-carrier protein (R09395, EC 2.8.1.12). Catalysed by molybdopterin synthase catalytic subunit: CP966_24165.
Step 4: Molybdopterin => Adenylated molybdopterin. Reaction R09726. No gene is listed for this step.
Step 5: Adenylated molybdopterin => Molybdoenzyme molybdenum cofactor. Adenylated molybdopterin + Molybdate <=> Molybdoenzyme molybdenum cofactor + AMP + H2O (R09735, EC 2.10.1.1). Catalysed by molybdopterin molybdotransferase: CP966_15355, CP966_18560.

[Further reactions]
* GTP => 2,5-Diamino-6-(5-phospho-D-ribosylamino)pyrimidin-4(3H)-one. GTP + 4 H2O <=> Formate + 2,5-Diamino-6-(5-phospho-D-ribosylamino)pyrimidin-4(3H)-one + 2 Orthophosphate (R00425, EC 3.5.4.25). Catalysed by GTP cyclohydrolase II: CP966_17260; 3,4-dihydroxy 2-butanone 4-phosphate synthase / GTP cyclohydrolase II: CP966_05610, ribA (CP966_30440).
* 7,8-Dihydroneopterin => 7,8-Dihydroxanthopterin. 7,8-Dihydroneopterin + Oxygen <=> 7,8-Dihydroxanthopterin + Formate + Glycolaldehyde (R11037, EC 1.13.11.81). Catalysed by 7,8-dihydroneopterin aldolase/epimerase/oxygenase: folB.
* 7,8-Dihydroneopterin <=> 7,8-Dihydromonapterin (R11073, EC 5.1.99.8). Catalysed by 7,8-dihydroneopterin aldolase/epimerase/oxygenase: folB.
* Tetrahydrofolate <=> THF-L-glutamate. ATP + Tetrahydrofolate + L-Glutamate <=> ADP + Orthophosphate + THF-L-glutamate (R00942, EC 6.3.2.17). Catalysed by dihydrofolate synthase / folylpolyglutamate synthase: CP966_12125.
* 4a-Hydroxytetrahydrobiopterin => Dihydrobiopterin. 4a-Hydroxytetrahydrobiopterin <=> Dihydrobiopterin + H2O (R04734, EC 4.2.1.96). Catalysed by 4a-hydroxytetrahydrobiopterin dehydratase: CP966_30020.
* Chorismate => 4-Amino-4-deoxychorismate. Chorismate + L-Glutamine <=> 4-Amino-4-deoxychorismate + L-Glutamate (R01716, EC 2.6.1.85). Catalysed by para-aminobenzoate synthetase component II: CP966_18400; para-aminobenzoate synthetase component I: CP966_06110.
* THF-polyglutamate <=> THF-polyglutamate. ATP + THF-polyglutamate(n) + L-Glutamate <=> ADP + Orthophosphate + THF-polyglutamate(n+1) (R04241, EC 6.3.2.17). Catalysed by dihydrofolate synthase / folylpolyglutamate synthase: CP966_12125.
